# Vitamin B6 metabolism - Rubrobacter tropicus
KEGG pathway rub00750
Organism: Rubrobacter tropicus (Prokaryotes > Bacteria > Actinomycetota > Rubrobacter)
Derived from the reference map by orthology, which does not show that the pathway is active here.
Class: Metabolism > Metabolism of cofactors and vitamins

## Reactions
  Pyridoxine phosphate => Pyridoxal phosphate. Pyridoxine phosphate + Oxygen <=> Hydrogen peroxide + Pyridoxal phosphate (R00278, EC 1.4.3.5). Catalysed by pyridoxamine 5'-phosphate oxidase: pdxH (GBA63_04725).
  D-Ribose 5-phosphate + D-Glyceraldehyde 3-phosphate + L-Glutamine => Pyridoxal phosphate. D-Ribose 5-phosphate + D-Glyceraldehyde 3-phosphate + L-Glutamine <=> Pyridoxal phosphate + L-Glutamate + 3 H2O + Orthophosphate (R10089, EC 4.3.3.6). Catalysed by pyridoxal 5'-phosphate synthase pdxS subunit: pdxS (GBA63_09655); pyridoxal 5'-phosphate synthase pdxT subunit: pdxT (GBA63_09660).
  O-Phospho-4-hydroxy-L-threonine => 4-Hydroxy-L-threonine. O-Phospho-4-hydroxy-L-threonine + H2O <=> 4-Hydroxy-L-threonine + Orthophosphate (R05086, EC 4.2.3.1). Catalysed by threonine synthase: thrC (GBA63_04305), GBA63_17410.
  Pyridoxine <=> Pyridoxal. Pyridoxine + NADP+ <=> Pyridoxal + NADPH + H+ (R01708, EC 1.1.1.65). Catalysed by pyridoxine 4-dehydrogenase: GBA63_13475, GBA63_15735.
  Pyridoxine <=> Pyridoxal. Pyridoxine + Oxygen <=> Pyridoxal + Hydrogen peroxide (R01711, EC 1.4.3.5). Catalysed by pyridoxamine 5'-phosphate oxidase: pdxH.
  Pyridoxamine phosphate => Pyridoxal phosphate. Pyridoxamine phosphate + H2O + Oxygen <=> Pyridoxal phosphate + Ammonia + Hydrogen peroxide (R00277, EC 1.4.3.5). Catalysed by pyridoxamine 5'-phosphate oxidase: pdxH.
  Pyridoxamine <=> Pyridoxal. Pyridoxamine + H2O + Oxygen <=> Pyridoxal + Ammonia + Hydrogen peroxide (R01710, EC 1.4.3.5). Catalysed by pyridoxamine 5'-phosphate oxidase: pdxH.

## Modules complete in this genome
  Pyridoxal phosphate biosynthesis, R5P + glyceraldehyde-3P + glutamine => pyridoxal-P (M00916)
